Organism: Enterococcus ureilyticus. Proteins placed by automatic annotation (unreviewed entries).

Sub-pathway: L-cysteine from L-serine
Step 1 of 2: serine O-acetyltransferase (EC 2.3.1.30). Genes: BCR24_13440 (A0A1E5HEU5)
  L-serine + acetyl-CoA = O-acetyl-L-serine + CoA [RHEA:24560]
Step 2 of 2: cysteine synthase (EC 2.5.1.47). Genes: BCR24_09065 (A0A1E5H9A6)
  O-acetyl-L-serine + hydrogen sulfide = L-cysteine + acetate [RHEA:14829]

Pathway: L-cysteine biosynthesis (amino-acid biosynthesis) in Enterococcus ureilyticus.
